Organism: Trochodendron aralioides
Source: MapMan bin assignment (PLAZA 5.0)

Genes assigned to this bin (14):
TAR633G2499, TAR365G1201, TAR369G0806, TAR636G2932, TAR365G0944, TAR567G0002, TAR625G0323, TAR362G1014, TAR626G1457, TAR365G0325, TAR633G0295, TAR362G0210, TAR636G1465, TAR624G0744

MapMan bin: Protein homeostasis > autophagy > phagophore expansion > membrane shuttling > ATG9-2-18 membrane-recruiting complex > component ATG18
Identifier: 19.3.3.5.1.3
Parent bin: Protein homeostasis > autophagy > phagophore expansion > membrane shuttling > ATG9-2-18 membrane-recruiting complex
